AGORA2 Escherichia coli ERR2221214: CoA synthesis
Organism: Escherichia coli ERR2221214
11 reactions and 10 genes.

reaction | equation | compartment | EC | gene rule | PMID
MOHMT: 3-methyl-2-oxobutanoate hydroxymethyltransferase | 3-methyl-2-oxobutanoate + Water + 5,10-Methylenetetrahydrofolate → 2-Dehydropantoate + 5,6,7,8-Tetrahydrofolate | cytosol | 2.1.2.11 | ERR2221214.contigs.RAST.CDS.1225 | -
DPRr: 2 dehydropantoate 2 reductase | 2-Dehydropantoate + proton + Nicotinamide adenine dinucleotide phosphate - reduced ⇌ Nicotinamide adenine dinucleotide phosphate + (R)-Pantoate | cytosol | 1.1.1.169 | ERR2221214.contigs.RAST.CDS.458 or ERR2221214.contigs.RAST.CDS.2439 | -
PANTS: pantothenate synthase | beta-alanine + ATP + (R)-Pantoate → AMP + proton + (R)-Pantothenate + Diphosphate | cytosol | 6.3.2.1 | ERR2221214.contigs.RAST.CDS.1226 | -
PNTK: Pantothenate Kinase | ATP + (R)-Pantothenate → D-4-Phosphopantothenate + ADP + proton | cytosol | 2.7.1.33 | ERR2221214.contigs.RAST.CDS.7 | -
PPNCL3: Phosphopantothenate-Cysteine Ligase | D-4-Phosphopantothenate + ATP + L-cysteine → N-((R)-4-Phosphopantothenoyl)-L-cysteine + AMP + proton + Diphosphate | cytosol | 6.3.2.-, 6.3.2.5 | ERR2221214.contigs.RAST.CDS.1720 | -
PPCDC: Phosphopantothenoylcysteine Decarboxylase | N-((R)-4-Phosphopantothenoyl)-L-cysteine + proton → Carbon dioxide + Pantetheine 4-phosphate | cytosol | 4.1.1.36 | ERR2221214.contigs.RAST.CDS.1720 and ERR2221214.contigs.RAST.CDS.1720 | -
PTPAT: Phosphopantetheine Adenylyltransferase (Ec 2.7.7.3) | ATP + proton + Pantetheine 4-phosphate → Dephospho-CoA + Diphosphate | cytosol | - | ERR2221214.contigs.RAST.CDS.1715 | -
DPCOAK: Dephospho Coenzyme A Kinase | ATP + Dephospho-CoA → ADP + Coenzyme A + proton | cytosol | 2.7.1.24 | ERR2221214.contigs.RAST.CDS.1260 | -
r0671: (R)-4-Phosphopantothenate:L-Cysteine Ligase Ec:6.3.2.5 | D-4-Phosphopantothenate + CTP + L-cysteine → N-((R)-4-Phosphopantothenoyl)-L-cysteine + CMP + proton + Diphosphate | cytosol | 6.3.2.5 | ERR2221214.contigs.RAST.CDS.1720 | -
ACPS1: acyl-carrier protein synthase | apoprotein + Coenzyme A → acyl carrier protein + proton + adenosine 3,5-bismonophosphate(4-) | cytosol | 2.7.8.7 | ERR2221214.contigs.RAST.CDS.1011 | -
ACPpds: [acyl-carrier-protein] phosphodiesterase | acyl carrier protein + Water → apoprotein + proton + Pantetheine 4-phosphate | cytosol | 3.1.4.14 | ERR2221214.contigs.RAST.CDS.2460 | -